Pathway: Peroxisome - Acinetobacter nosocomialis
KEGG pathway ano04146
Organism: Acinetobacter nosocomialis (Prokaryotes > Bacteria > other Gammaproteobacteria > Acinetobacter)
Genes are placed on KEGG's reference pathway by orthology. The organism may not use every step.
Class: Cellular Processes > Transport and catabolism

## Genes
RR32_03130: carnitine dehydratase [K01796; EC 5.1.99.4]
RR32_17015: long-chain fatty acid--CoA ligase [K01897; EC 6.2.1.3]
RR32_03680: NADH pyrophosphatase [K03426; EC 3.6.1.22]
RR32_12865: NADH pyrophosphatase [K03426; EC 3.6.1.22]
RR32_05230: isocitrate dehydrogenase [K00031; EC 1.1.1.42]
RR32_05240: isocitrate dehydrogenase [K00031; EC 1.1.1.42]
RR32_11080: 2-isopropylmalate synthase [K01640; EC 4.1.3.4]
katE (RR32_10985): hydroperoxidase [K03781; EC 1.11.1.6]
RR32_01865: superoxide dismutase [K04565; EC 1.15.1.1]
RR32_05700: superoxide dismutase [K04564; EC 1.15.1.1]
